Regulon: Glyma.12G120700 targets
Species: Glycine max
Database: PlantRegMap
Method: promoter scan with the factor's binding motif, no further support

Genes with the motif in their promoter (777):
Glyma.07G108800, Glyma.15G040400, Glyma.19G229600, Glyma.09G153000, Glyma.20G212600, Glyma.15G077100, Glyma.01G194500, Glyma.06G030900, Glyma.13G014600, Glyma.13G090300, Glyma.19G092100, Glyma.04G108400, Glyma.05G190400, Glyma.14G211800, Glyma.03G258200, Glyma.03G201800, Glyma.02G073200, Glyma.07G087000, Glyma.19G130300, Glyma.02G141000, Glyma.13G304600, Glyma.13G362400, Glyma.01G002800, Glyma.17G002100, Glyma.08G329300,
Glyma.09G245500, Glyma.20G123200, Glyma.17G169800, Glyma.10G133400, Glyma.17G032000, Glyma.02G261500, Glyma.09G022300, Glyma.08G005200, Glyma.04G029000, Glyma.09G104100, Glyma.14G033600, Glyma.01G168100, Glyma.20G121000, Glyma.13G210100, Glyma.03G123200, Glyma.20G072400, Glyma.08G184900, Glyma.18G157300, Glyma.04G114900, Glyma.06G042600, Glyma.02G229400, Glyma.08G088800, Glyma.08G023400, Glyma.09G097700, Glyma.13G309900,
Glyma.18G069300, Glyma.03G048000, Glyma.12G098700, Glyma.06G077800, Glyma.14G065500, Glyma.08G271300, Glyma.02G278100, Glyma.01G127900, Glyma.11G043100, Glyma.07G041400, Glyma.11G247500, Glyma.13G258300, Glyma.10G031800, Glyma.13G011300, Glyma.10G268700, Glyma.01G243100, Glyma.19G017500, Glyma.04G026700, Glyma.09G152900, Glyma.17G093600, Glyma.18G099300, Glyma.02G137800, Glyma.08G283200, Glyma.20G229300, Glyma.08G342700,
Glyma.04G148900, Glyma.11G100000, Glyma.17G049000, Glyma.06G027700, Glyma.09G224000, Glyma.05G080800, Glyma.18G180200, Glyma.08G044700, Glyma.20G233600, Glyma.07G222900, Glyma.02G091500, Glyma.14G139400, Glyma.16G115900, Glyma.08G267000, Glyma.07G144900, Glyma.19G019100, Glyma.12G186000, Glyma.20G096200, Glyma.06G098400, Glyma.17G181900, Glyma.08G164100, Glyma.02G053600, Glyma.07G010300, Glyma.03G113000, Glyma.09G049300,
Glyma.15G060600, Glyma.08G156400, Glyma.13G330900, Glyma.14G025300, Glyma.01G097700, Glyma.11G012100, Glyma.14G217000, Glyma.14G156100, Glyma.17G036800, Glyma.02G228300, Glyma.06G309400, Glyma.06G019900, Glyma.02G020500, Glyma.04G245200, Glyma.09G137800, Glyma.13G321600, Glyma.16G144300, Glyma.18G216400, Glyma.10G088500, Glyma.18G180300, Glyma.04G192200, Glyma.15G087400, Glyma.20G038800, Glyma.01G166200, Glyma.19G250900,
Glyma.19G172300, Glyma.20G164500, Glyma.05G035600, Glyma.01G168700, Glyma.18G130400, Glyma.02G034800, Glyma.17G254900, Glyma.13G006300, Glyma.11G192300, Glyma.10G119200, Glyma.19G191500, Glyma.15G239800, Glyma.10G265900, Glyma.11G047100, Glyma.14G009500, Glyma.14G026600, Glyma.07G024000, Glyma.18G291100, Glyma.U023300, Glyma.15G247100, Glyma.09G107300, Glyma.18G090500, Glyma.05G005400, Glyma.11G003100, Glyma.13G191800,
Glyma.09G118500, Glyma.20G095200, Glyma.08G113800, Glyma.12G157700, Glyma.04G088100, Glyma.02G172500, Glyma.06G289500, Glyma.20G207300, Glyma.06G152600, Glyma.05G179200, Glyma.03G020700, Glyma.U039800, Glyma.05G130300, Glyma.05G129600, Glyma.07G120800, Glyma.05G060200, Glyma.04G076600, Glyma.13G147100, Glyma.10G117900, Glyma.09G066400, Glyma.03G015800, Glyma.13G246700, Glyma.14G162700, Glyma.18G272200, Glyma.15G168000,
Glyma.13G064600, Glyma.19G005000, Glyma.02G230600, Glyma.06G196900, Glyma.06G045200, Glyma.16G149800, Glyma.20G237100, Glyma.13G006900, Glyma.05G036400, Glyma.13G333800, Glyma.01G018400, Glyma.17G028500, Glyma.18G107000, Glyma.19G111800, Glyma.09G154100, Glyma.01G115100, Glyma.04G115300, Glyma.20G079200, Glyma.18G137900, Glyma.03G149800, Glyma.02G221100, Glyma.20G154500, Glyma.09G009500, Glyma.06G297300, Glyma.11G181600,
Glyma.02G197700, Glyma.01G198800, Glyma.11G123000, Glyma.17G172800, Glyma.08G326800, Glyma.06G307600, Glyma.02G250300, Glyma.07G045500, Glyma.18G237200, Glyma.16G018000, Glyma.20G190200, Glyma.09G157200, Glyma.13G350700, Glyma.01G173400, Glyma.06G294000, Glyma.01G178500, Glyma.08G077000, Glyma.15G058600, Glyma.06G285700, Glyma.04G135600, Glyma.03G172000, Glyma.11G172800, Glyma.15G223100, Glyma.13G277300, Glyma.02G275400,
Glyma.14G078900, Glyma.03G080400, Glyma.12G058900, Glyma.12G054600, Glyma.19G203000, Glyma.17G138000, Glyma.18G220700, Glyma.10G133300, Glyma.07G006100, Glyma.19G096500, Glyma.06G087100, Glyma.14G113400, Glyma.19G026800, Glyma.05G232000, Glyma.08G068600, Glyma.10G286400, Glyma.U008400, Glyma.13G169800, Glyma.01G065800, Glyma.16G102300, Glyma.06G230700, Glyma.11G098900, Glyma.19G018600, Glyma.18G299600, Glyma.01G173200,
Glyma.18G170300, Glyma.20G039000, Glyma.07G223300, Glyma.12G192500, Glyma.13G185700, Glyma.04G054800, Glyma.07G211000, Glyma.02G230000, Glyma.02G094700, Glyma.06G021000, Glyma.18G286700, Glyma.U041600, Glyma.04G245100, Glyma.06G222700, Glyma.01G049900, Glyma.18G052100, Glyma.18G069400, Glyma.03G243000, Glyma.05G072100, Glyma.06G296800, Glyma.03G209400, Glyma.08G123700, Glyma.13G245600, Glyma.20G189000, Glyma.11G006100,
Glyma.07G131300, Glyma.03G223800, Glyma.18G239400, Glyma.11G010800, Glyma.04G042600, Glyma.01G081900, Glyma.04G095700, Glyma.19G095200, Glyma.09G183700, Glyma.19G110800, Glyma.U025400, Glyma.15G089300, Glyma.03G131100, Glyma.18G026600, Glyma.19G027600, Glyma.08G294500, Glyma.03G242800, Glyma.14G215600, Glyma.10G023100, Glyma.02G100900, Glyma.07G019000, Glyma.18G091300, Glyma.10G260500, Glyma.11G060900, Glyma.19G110900,
Glyma.04G121900, Glyma.03G241600, Glyma.01G001600, Glyma.14G153800, Glyma.11G214100, Glyma.03G098400, Glyma.19G240300, Glyma.13G354000, Glyma.12G210000, Glyma.07G081400, Glyma.20G074600, Glyma.01G140600, Glyma.06G147900, Glyma.12G026600, Glyma.07G067600, Glyma.18G282900, Glyma.03G076100, Glyma.03G110000, Glyma.08G116600, Glyma.14G013400, Glyma.05G010800, Glyma.08G089300, Glyma.18G080900, Glyma.10G090500, Glyma.01G081400,
Glyma.11G003600, Glyma.10G233800, Glyma.08G206700, Glyma.18G121800, Glyma.11G086100, Glyma.20G036900, Glyma.20G069000, Glyma.18G162900, Glyma.15G256800, Glyma.17G234700, Glyma.10G297600, Glyma.08G016500, Glyma.20G219300, Glyma.15G029000, Glyma.03G238500, Glyma.10G182700, Glyma.05G134500, Glyma.16G099000, Glyma.05G246200, Glyma.17G131200, Glyma.10G163200, Glyma.07G250800, Glyma.16G036200, Glyma.01G062700, Glyma.17G233700,
Glyma.02G132500, Glyma.12G216000, Glyma.04G212900, Glyma.10G284300, Glyma.01G153500, Glyma.03G004700, Glyma.11G199800, Glyma.01G017200, Glyma.10G247700, Glyma.07G070100, Glyma.17G236200, Glyma.14G017700, Glyma.03G005200, Glyma.08G028400, Glyma.16G101400, Glyma.02G303100, Glyma.13G111500, Glyma.10G213600, Glyma.02G201900, Glyma.19G011100, Glyma.19G211300, Glyma.04G135700, Glyma.14G019800, Glyma.03G230800, Glyma.12G130400,
Glyma.06G039600, Glyma.05G113300, Glyma.09G248000, Glyma.03G200500, Glyma.05G203700, Glyma.01G020700, Glyma.12G139800, Glyma.11G110500, Glyma.17G020100, Glyma.18G183900, Glyma.06G014100, Glyma.19G227300, Glyma.12G159000, Glyma.20G007500, Glyma.01G164600, Glyma.08G249900, Glyma.09G030700, Glyma.16G131900, Glyma.03G230700, Glyma.02G021700, Glyma.14G034200, Glyma.03G247700, Glyma.05G045700, Glyma.13G011800, Glyma.02G114500,
Glyma.10G270300, Glyma.01G088500, Glyma.12G153000, Glyma.19G018200, Glyma.16G110500, Glyma.04G021400, Glyma.18G061900, Glyma.11G112700, Glyma.18G291200, Glyma.11G223100, Glyma.02G067000, Glyma.15G272300, Glyma.10G177600, Glyma.13G291300, Glyma.16G067100, Glyma.07G218300, Glyma.18G017700, Glyma.08G059400, Glyma.14G152700, Glyma.13G113400, Glyma.12G189700, Glyma.18G073900, Glyma.11G010600, Glyma.17G239600, Glyma.10G121900,
Glyma.01G137100, Glyma.U015700, Glyma.13G116300, Glyma.10G120700, Glyma.06G026400, Glyma.03G099700, Glyma.06G040500, Glyma.14G038200, Glyma.U003600, Glyma.01G087100, Glyma.11G081000, Glyma.04G117600, Glyma.09G111000, Glyma.04G141300, Glyma.17G031700, Glyma.12G202600, Glyma.18G100600, Glyma.10G006500, Glyma.12G085600, Glyma.09G183300, Glyma.13G291200, Glyma.13G206100, Glyma.19G240500, Glyma.16G117700, Glyma.20G055500,
Glyma.12G195300, Glyma.07G174100, Glyma.U027100, Glyma.07G041100, Glyma.03G045600, Glyma.17G209300, Glyma.08G022600, Glyma.10G027600, Glyma.07G129800, Glyma.08G033800, Glyma.07G155300, Glyma.03G190400, Glyma.18G038400, Glyma.06G311100, Glyma.16G164000, Glyma.02G206100, Glyma.06G106100, Glyma.12G103100, Glyma.05G100300, Glyma.10G245400, Glyma.02G030800, Glyma.19G090900, Glyma.20G189400, Glyma.18G118000, Glyma.10G224900,
Glyma.04G004000, Glyma.19G213000, Glyma.11G047400, Glyma.11G068200, Glyma.11G171000, Glyma.08G200500, Glyma.15G085200, Glyma.05G001000, Glyma.05G205100, Glyma.07G077500, Glyma.10G020400, Glyma.17G143700, Glyma.17G134900, Glyma.10G270200, Glyma.15G158300, Glyma.19G242800, Glyma.04G244900, Glyma.01G024100, Glyma.03G149700, Glyma.15G224100, Glyma.10G081000, Glyma.13G318500, Glyma.08G213400, Glyma.19G026600, Glyma.10G187000,
Glyma.18G048400, Glyma.11G148100, Glyma.18G042700, Glyma.12G084300, Glyma.20G149200, Glyma.13G068500, Glyma.13G266600, Glyma.05G228500, Glyma.17G048100, Glyma.09G003200, Glyma.05G217400, Glyma.20G090700, Glyma.03G133200, Glyma.09G086500, Glyma.18G186900, Glyma.17G221300, Glyma.07G070800, Glyma.01G121600, Glyma.19G095400, Glyma.15G244600, Glyma.08G079200, Glyma.18G223900, Glyma.14G058600, Glyma.03G068200, Glyma.16G014100,
Glyma.20G183600, Glyma.09G049000, Glyma.01G110500, Glyma.02G164900, Glyma.20G154400, Glyma.05G097900, Glyma.16G001900, Glyma.20G203500, Glyma.17G055300, Glyma.01G153400, Glyma.17G081200, Glyma.02G182400, Glyma.10G098000, Glyma.03G004800, Glyma.07G031500, Glyma.10G113200, Glyma.15G222700, Glyma.19G146800, Glyma.04G053900, Glyma.09G029500, Glyma.06G020900, Glyma.17G147700, Glyma.20G230400, Glyma.06G198200, Glyma.08G031400,
Glyma.17G195100, Glyma.13G186300, Glyma.15G258000, Glyma.11G122400, Glyma.12G129700, Glyma.19G008900, Glyma.07G224000, Glyma.10G241900, Glyma.01G186000, Glyma.12G123900, Glyma.13G134600, Glyma.19G091900, Glyma.11G160900, Glyma.01G042400, Glyma.10G226900, Glyma.03G109800, Glyma.09G201400, Glyma.05G158800, Glyma.10G132700, Glyma.19G065900, Glyma.08G020000, Glyma.02G225100, Glyma.14G094900, Glyma.20G175800, Glyma.14G189700,
Glyma.01G200900, Glyma.06G189500, Glyma.14G147200, Glyma.06G074300, Glyma.07G185500, Glyma.15G130800, Glyma.03G034100, Glyma.07G015400, Glyma.14G129400, Glyma.13G018100, Glyma.08G263800, Glyma.18G060900, Glyma.16G149400, Glyma.15G089600, Glyma.12G183000, Glyma.12G055500, Glyma.04G033100, Glyma.20G103700, Glyma.14G193600, Glyma.06G214000, Glyma.10G167200, Glyma.08G317600, Glyma.16G047500, Glyma.14G166500, Glyma.04G201800,
Glyma.14G199400, Glyma.05G153300, Glyma.17G194100, Glyma.20G137900, Glyma.09G126600, Glyma.20G055900, Glyma.10G032900, Glyma.15G172100, Glyma.03G167600, Glyma.16G027000, Glyma.07G067900, Glyma.09G061700, Glyma.01G061300, Glyma.16G204700, Glyma.07G077600, Glyma.15G273000, Glyma.01G120500, Glyma.17G006100, Glyma.12G190900, Glyma.01G116100, Glyma.17G149200, Glyma.09G003000, Glyma.06G309800, Glyma.09G052100, Glyma.08G026100,
Glyma.19G184100, Glyma.01G097300, Glyma.15G201200, Glyma.09G168800, Glyma.07G267800, Glyma.19G176900, Glyma.13G134100, Glyma.18G155100, Glyma.06G222200, Glyma.04G041200, Glyma.06G135700, Glyma.08G278500, Glyma.12G176200, Glyma.08G234800, Glyma.18G057700, Glyma.03G131300, Glyma.U005800, Glyma.06G022400, Glyma.08G199200, Glyma.13G187100, Glyma.03G190200, Glyma.17G215100, Glyma.11G058000, Glyma.13G174100, Glyma.13G078900,
Glyma.06G186000, Glyma.07G135700, Glyma.01G241900, Glyma.19G135000, Glyma.02G138200, Glyma.06G066700, Glyma.11G044500, Glyma.19G180300, Glyma.18G072700, Glyma.05G191600, Glyma.07G227600, Glyma.08G355300, Glyma.15G036000, Glyma.20G065600, Glyma.15G129400, Glyma.06G163600, Glyma.02G270000, Glyma.03G051600, Glyma.14G167500, Glyma.10G159900, Glyma.17G219200, Glyma.11G061000, Glyma.13G204300, Glyma.17G226800, Glyma.07G124500,
Glyma.19G062900, Glyma.01G027700, Glyma.04G048700, Glyma.03G068000, Glyma.08G251200, Glyma.04G040700, Glyma.19G182400, Glyma.01G082400, Glyma.12G038300, Glyma.15G020100, Glyma.16G097000, Glyma.02G143100, Glyma.05G194300, Glyma.14G149700, Glyma.18G018100, Glyma.03G036800, Glyma.02G256800, Glyma.02G062700, Glyma.19G065400, Glyma.16G218400, Glyma.12G025900, Glyma.08G199100, Glyma.18G069900, Glyma.05G155900, Glyma.13G057600,
Glyma.06G155300, Glyma.15G095200, Glyma.11G075500, Glyma.02G104900, Glyma.17G162400, Glyma.16G099100, Glyma.13G304100, Glyma.01G182700, Glyma.07G114100, Glyma.04G080100, Glyma.12G166800, Glyma.06G016800, Glyma.15G117000, Glyma.08G293700, Glyma.01G035300, Glyma.17G043500, Glyma.07G082600, Glyma.16G154400, Glyma.15G060700, Glyma.08G199500, Glyma.14G193700, Glyma.02G259400, Glyma.11G189000, Glyma.12G085400, Glyma.20G169600,
Glyma.02G159600, Glyma.09G000200, Glyma.13G301500, Glyma.08G267900, Glyma.01G244700, Glyma.15G044100, Glyma.07G218100, Glyma.07G191200, Glyma.04G202000, Glyma.14G107300, Glyma.10G252800, Glyma.04G074700, Glyma.04G165600, Glyma.20G038900, Glyma.17G135100, Glyma.09G226400, Glyma.08G019700, Glyma.11G082500, Glyma.11G117300, Glyma.03G034600, Glyma.17G081100, Glyma.13G285500, Glyma.17G240100, Glyma.13G180500, Glyma.08G154000,
Glyma.18G275600, Glyma.14G102400, Glyma.06G305800, Glyma.07G198000, Glyma.19G114400, Glyma.U026100, Glyma.01G055900, Glyma.10G059800, Glyma.12G237900, Glyma.03G148500, Glyma.04G254200, Glyma.15G272500, Glyma.17G009700, Glyma.06G323200, Glyma.09G096400, Glyma.11G172100, Glyma.18G169700, Glyma.07G045100, Glyma.08G309000, Glyma.10G140900, Glyma.11G078900, Glyma.18G163900, Glyma.15G061000, Glyma.01G156200, Glyma.09G250700,
Glyma.17G119200, Glyma.08G164700
